A KEGG organism pathway
Organism: Leptosomus discolor (cuckoo roller) (Eukaryotes > Animals > Birds > other Telluraves)
Derived from the reference map by orthology, which does not show that the pathway is active here.

[Reactions]
  L-Tyrosine => L-Tyrosyl-tRNA(Tyr). ATP + L-Tyrosine + tRNA(Tyr) <=> AMP + Diphosphate + L-Tyrosyl-tRNA(Tyr) (R02918, EC 6.1.1.1). Catalysed by tyrosyl-tRNA synthetase: YARS1 (104350985).
  L-Alanine => L-Alanyl-tRNA. ATP + L-Alanine + tRNA(Ala) <=> AMP + Diphosphate + L-Alanyl-tRNA (R03038, EC 6.1.1.7). Catalysed by alanyl-tRNA synthetase: AARS2 (104346037), AARS1 (104342560).
  L-Arginine => L-Arginyl-tRNA(Arg). ATP + L-Arginine + tRNA(Arg) <=> AMP + Diphosphate + L-Arginyl-tRNA(Arg) (R03646, EC 6.1.1.19). Catalysed by arginyl-tRNA synthetase: RARS2 (104349416), RARS1 (104350064).
  L-Asparagine => L-Asparaginyl-tRNA(Asn). ATP + L-Asparagine + tRNA(Asn) <=> AMP + Diphosphate + L-Asparaginyl-tRNA(Asn) (R03648, EC 6.1.1.22). Catalysed by asparaginyl-tRNA synthetase: NARS1 (104351042), NARS2 (104346587).
  L-Asparaginyl-tRNA(Asn) => L-Aspartyl-tRNA(Asn). L-Asparaginyl-tRNA(Asn) + L-Glutamate + Orthophosphate + ADP <=> L-Aspartyl-tRNA(Asn) + L-Glutamine + ATP + H2O (R04212, EC 6.3.5.6). Catalysed by aspartyl-tRNA(Asn)/glutamyl-tRNA(Gln) amidotransferase subunit A: QRSL1 (104340047); aspartyl-tRNA(Asn)/glutamyl-tRNA(Gln) amidotransferase subunit B: GATB (104347870); aspartyl-tRNA(Asn)/glutamyl-tRNA(Gln) amidotransferase subunit C: GATC (104340317).
  L-Cysteine => L-Cysteinyl-tRNA(Cys). ATP + L-Cysteine + tRNA(Cys) <=> AMP + Diphosphate + L-Cysteinyl-tRNA(Cys) (R03650, EC 6.1.1.16). Catalysed by cysteinyl-tRNA synthetase: CARS1 (104340476), CARS2 (104345481).
  L-Glutamine => Glutaminyl-tRNA. ATP + L-Glutamine + tRNA(Gln) <=> AMP + Diphosphate + Glutaminyl-tRNA (R03652, EC 6.1.1.18). Catalysed by glutaminyl-tRNA synthetase: QARS1 (104347099).
  Glutaminyl-tRNA => L-Glutamyl-tRNA(Gln). Glutaminyl-tRNA + L-Glutamate + Orthophosphate + ADP <=> L-Glutamyl-tRNA(Gln) + L-Glutamine + ATP + H2O (R03905, EC 6.3.5.7). Catalysed by aspartyl-tRNA(Asn)/glutamyl-tRNA(Gln) amidotransferase subunit A: QRSL1; aspartyl-tRNA(Asn)/glutamyl-tRNA(Gln) amidotransferase subunit B: GATB; aspartyl-tRNA(Asn)/glutamyl-tRNA(Gln) amidotransferase subunit C: GATC.
  Glycine => Glycyl-tRNA(Gly). ATP + Glycine + tRNA(Gly) <=> AMP + Diphosphate + Glycyl-tRNA(Gly) (R03654, EC 6.1.1.14). Catalysed by glycyl-tRNA synthetase: GARS1 (104354422).
  L-Isoleucine => L-Isoleucyl-tRNA(Ile). ATP + L-Isoleucine + tRNA(Ile) <=> AMP + Diphosphate + L-Isoleucyl-tRNA(Ile) (R03656, EC 6.1.1.5). Catalysed by isoleucyl-tRNA synthetase: IARS2 (104339761), IARS1 (104347545).
  L-Leucine => L-Leucyl-tRNA. ATP + L-Leucine + tRNA(Leu) <=> AMP + Diphosphate + L-Leucyl-tRNA (R03657, EC 6.1.1.4). Catalysed by leucyl-tRNA synthetase: LARS2 (104354904), LARS1 (104349879).
  L-Lysine => L-Lysyl-tRNA. ATP + L-Lysine + tRNA(Lys) <=> AMP + Diphosphate + L-Lysyl-tRNA (R03658, EC 6.1.1.6). Catalysed by lysyl-tRNA synthetase, class II: KARS1 (104339744).
  L-Methionine => L-Methionyl-tRNA. ATP + L-Methionine + tRNA(Met) <=> AMP + Diphosphate + L-Methionyl-tRNA (R03659, EC 6.1.1.10). Catalysed by methionyl-tRNA synthetase: MARS2 (104348474).
  L-Methionyl-tRNA + 10-Formyltetrahydrofolate <=> Tetrahydrofolate + N-Formylmethionyl-tRNA (R03940, EC 2.1.2.9). Catalysed by methionyl-tRNA formyltransferase: MTFMT (104345445).
  L-Phenylalanine => L-Phenylalanyl-tRNA(Phe). ATP + L-Phenylalanine + tRNA(Phe) <=> AMP + Diphosphate + L-Phenylalanyl-tRNA(Phe) (R03660, EC 6.1.1.20). Catalysed by phenylalanyl-tRNA synthetase alpha chain: FARS2 (104349482); phenylalanyl-tRNA synthetase beta chain: FARSB (104339952).
  L-Proline => L-Prolyl-tRNA(Pro). ATP + L-Proline + tRNA(Pro) <=> AMP + Diphosphate + L-Prolyl-tRNA(Pro) (R03661, EC 6.1.1.15). Catalysed by bifunctional glutamyl/prolyl-tRNA synthetase: EPRS1 (104355118).
  L-Threonine => L-Threonyl-tRNA(Thr). ATP + L-Threonine + tRNA(Thr) <=> AMP + Diphosphate + L-Threonyl-tRNA(Thr) (R03663, EC 6.1.1.3). Catalysed by threonyl-tRNA synthetase: TARS1 (104346613), TARS3 (104340346).
  L-Tryptophan => L-Tryptophanyl-tRNA(Trp). ATP + L-Tryptophan + tRNA(Trp) <=> AMP + Diphosphate + L-Tryptophanyl-tRNA(Trp) (R03664, EC 6.1.1.2). Catalysed by tryptophanyl-tRNA synthetase: WARS2 (104351861).
  L-Aspartate => L-Aspartyl-tRNA(Asp). tRNA(Asp) + L-Aspartate + ATP <=> L-Aspartyl-tRNA(Asp) + Diphosphate + AMP (R05577, EC 6.1.1.12). Catalysed by aspartyl-tRNA synthetase: DARS2 (104342680); aspartyl-tRNA synthetase: DARS1 (104343113).
  L-Glutamate => L-Glutamyl-tRNA(Glu). tRNA(Glu) + L-Glutamate + ATP <=> L-Glutamyl-tRNA(Glu) + Diphosphate + AMP (R05578, EC 6.1.1.17). Catalysed by glutamyl-tRNA synthetase: EARS2 (104340094); bifunctional glutamyl/prolyl-tRNA synthetase: EPRS1.
  O-Phosphoseryl-tRNA(Sec) => L-Selenocysteinyl-tRNA(Sec). O-Phosphoseryl-tRNA(Sec) + Selenophosphoric acid + H2O <=> L-Selenocysteinyl-tRNA(Sec) + 2 Orthophosphate (R08224, EC 2.9.1.2). Catalysed by O-phospho-L-seryl-tRNASec:L-selenocysteinyl-tRNA synthase: SEPSECS (104347869).

This pathway is Aminoacyl-tRNA biosynthesis - Leptosomus discolor (cuckoo roller).
KEGG pathway ldi00970
Class: Genetic Information Processing > Translation
